676784010 targets
Sisymbrium irio, PlantRegMap

Method: promoter motif matches that lie in conserved elements or pass the FunTFBS conservation filter

Targets with a functional binding site (FunTFBS) (52):
676711052 676713566 676715086 676716280 676716592 676716594 676716706 676717068 676718702 676719636 676723378 676724632 676725848 676728128 676735688 676739588 676739838 676743198 676744074 676745442 676746552 676746554 676748264 676749544 676750542
676751826 676751990 676752122 676754378 676754478 676755880 676758540 676760974 676761424 676761438 676762584 676763332 676764510 676765052 676768300 676768786 676772382 676777702 676777822 676779122 676781846 676782462 676784102 676784650 676785028
676786862 676790008

Targets with a motif in a conserved element (325):
676707858 676707860 676708316 676708596 676708834 676708916 676709004 676709066 676709086 676709260 676709454 676709456 676709496 676709716 676710588 676710682 676710854 676712068 676712556 676712720 676713046 676713824 676714812 676714820 676714866
676716520 676717158 676717700 676718014 676718086 676718124 676720408 676720612 676720626 676720858 676721032 676721204 676721364 676721544 676722152 676722406 676723284 676723318 676723528 676723698 676723724 676724282 676724662 676725054 676725258
676725546 676725596 676725878 676726544 676726796 676726814 676726816 676726844 676727006 676727074 676727424 676727644 676727658 676727946 676728018 676728420 676728554 676728560 676728804 676729964 676730182 676730470 676731188 676731192 676731288
676731862 676732078 676732480 676732582 676732632 676732638 676732818 676733576 676733604 676733884 676734328 676734334 676734592 676734860 676734940 676735152 676735622 676735916 676735918 676735948 676736400 676736570 676736764 676736926 676737800
676737896 676738050 676738206 676738282 676739174 676739584 676739686 676740474 676740554 676740574 676740866 676741306 676741308 676741388 676741634 676742172 676742266 676742296 676742614 676742980 676743230 676743376 676743802 676743940 676745030
676745236 676745834 676745954 676746332 676746568 676746570 676746796 676746998 676747014 676747024 676748204 676748432 676748448 676749204 676749328 676749606 676749834 676750048 676750074 676750080 676750282 676750342 676750940 676751232 676751380
676751528 676751554 676751580 676751584 676751612 676751680 676751846 676752032 676752034 676752112 676752358 676752788 676752872 676752876 676753178 676753250 676753302 676753468 676753544 676753878 676754832 676754916 676755020 676755254 676755816
676755920 676756000 676756060 676756244 676756246 676756520 676756708 676756770 676757004 676757032 676757696 676757700 676758102 676758138 676758344 676758640 676758744 676758878 676760248 676760274 676760390 676760392 676760558 676760560 676760740
676760746 676760852 676760898 676761112 676761132 676761474 676762156 676762402 676762626 676762640 676762744 676762892 676762912 676763574 676763686 676764100 676764144 676764286 676764308 676764344 676764948 676764994 676764996 676765066 676765068
676765102 676765192 676765214 676765398 676765402 676765732 676765930 676765946 676766528 676768058 676768090 676768780 676770470 676770560 676771832 676772238 676772306 676772708 676772716 676773268 676773282 676773486 676773540 676773874 676774288
676774332 676774550 676774804 676774940 676775082 676775284 676776132 676776246 676777148 676777390 676777444 676777466 676779314 676779512 676779838 676779900 676780062 676780064 676780094 676780096 676780166 676780706 676781738 676781740 676781988
676782364 676782528 676782540 676782572 676783224 676783424 676783552 676783706 676784134 676784688 676785320 676785416 676785528 676785678 676785958 676786132 676786140 676786210 676786284 676786382 676786656 676786668 676787612 676787710 676788604
676788986 676789016 676789230 676789540 676789708 676789748 676789792 676789818 676789840 676789996 676790004 676790136 676790978 676791270 676791882 676792406 676792458 676792574 676792622 676792886 676793066 676793208 676794568 676794670 676794968
